Pectin degradation in Poseidonocella pacifica

Class: Glycan metabolism. Proteins placed by automatic annotation (unreviewed entries).

Sub-pathway: 2-dehydro-3-deoxy-D-gluconate from pectin
Step 1 of 5: pectinesterase (EC 3.1.1.11). Genes: SAMN05421688_2354 (A0A1I0XJF4)
  [(1->4)-alpha-D-galacturonosyl methyl ester](n) + n H2O = [(1->4)-alpha-D-galacturonosyl](n) + n methanol + n H(+) [RHEA:22380]
Step 4 of 5: 5-dehydro-4-deoxy-D-glucuronate isomerase (EC 5.3.1.17). Genes: kduI (SAMN05421688_2343, A0A1I0XL03)
  5-dehydro-4-deoxy-D-glucuronate = 3-deoxy-D-glycero-2,5-hexodiulosonate [RHEA:23896]
